LPS lipid A biosynthesis in Streptomyces spectabilis

Class: Bacterial outer membrane biogenesis. Proteins placed by automatic annotation (unreviewed entries).

Member: glucosamine-1-phosphate N-acetyltransferase (EC 2.3.1.157); UDP-N-acetylglucosamine diphosphorylase (EC 2.7.7.23). Genes: glmU (FHS40_006900, A0A5P2XDB6)
  alpha-D-glucosamine 1-phosphate + acetyl-CoA = N-acetyl-alpha-D-glucosamine 1-phosphate + CoA + H(+) [RHEA:13725]
  N-acetyl-alpha-D-glucosamine 1-phosphate + UTP + H(+) = UDP-N-acetyl-alpha-D-glucosamine + diphosphate [RHEA:13509]
